Organism: Fervidicola ferrireducens. Proteins placed by automatic annotation (unreviewed entries).

Sub-pathway: D-alanine from L-alanine
Step 1 of 1: alanine racemase (EC 5.1.1.1). Genes: alr_2 (AN618_17100, A0A140L663)
  L-alanine = D-alanine [RHEA:20249]

Pathway: D-alanine biosynthesis (amino-acid biosynthesis) in Fervidicola ferrireducens.
